One subsystem of EMBL GEMs Acinetobacter beijerinckii CIP 110307, a genome-scale metabolic model of Acinetobacter beijerinckii CIP 110307: 3 reactions and 4 genes.
The model file names no subsystems; reactions are grouped by the subsystem or pathway that their identifiers have in BiGG, VMH, KEGG or MetaCyc, so a group may be only a fragment of its pathway.

1. Acyl-CoA dehydrogenase (butanoyl-CoA), EC 1.3.99.2
   Crotonoyl-CoA + H+ + NADH -> Butanoyl-CoA + NAD+  (cytosol)
   Genes: F933_RS06705 [WP_005059702_1] or F933_RS14000 [WP_005062294_1]

2. Acyl-CoA dehydrogenase (hexanoyl-CoA), EC 1.3.1.44
   H+ + Trans-Hex-2-enoyl-CoA + NADH -> Hexanoyl-CoA (n-C6:0CoA) + NAD+  (cytosol)
   Genes: F933_RS03455 [WP_005058532_1] or F933_RS06705 [WP_005059702_1]

3. Fatty acid  CoA ligase  tetradecanoate
   ATP + CoA + Tetradecanoate (n-C14:0) -> AMP + Diphosphate + Tetradecanoyl-CoA (n-C14:0CoA)  (cytosol)
   Genes: F933_RS04830 [WP_005058966_1]

Subsystem: Fatty Acid Degradation